D-xylose degradation VI in Hypericibacter adhaerens
Subsystem of Hypericibacter-adhaerens (paromita98/RECONSTRUCTION-OF-GENOME-SCALE-METABOLIC-MODEL), a genome-scale metabolic model of Hypericibacter adhaerens. It holds 3 reactions.

1. D-Xylonolactone lactonohydrolase, EC 3.1.1.68
   H2O + D-Xylonolactone -> H+ + D-Xylonate  (cytosol)

2. D-Xylono-1,4-lactone lactonohydrolase, EC 3.1.1.68
   H2O + D-Xylono-1,4-lactone <-> H+ + D-Xylonate  (cytosol)

3. D-Xylonate hydro-lyase, EC 4.2.1.82
   D-Xylonate -> H2O + 2-Dehydro-3-deoxy-D-xylonate  (cytosol)